# Mismatch repair - Mycoplasmopsis bovigenitalium
KEGG pathway mbov03430
Organism: Mycoplasmopsis bovigenitalium (Prokaryotes > Bacteria > Mycoplasmatota > Mycoplasmopsis)
Derived from the reference map by orthology, which does not show that the pathway is active here.
Class: Genetic Information Processing > Replication and repair

DNA mismatch repair (MMR) is a highly conserved biological pathway that plays a key role in maintaining genomic stability. MMR corrects DNA mismatches generated during DNA replication, thereby preventing mutations from becoming permanent in dividing cells. MMR also suppresses homologous recombination and was recently shown to play a role in DNA damage signaling. Defects in MMR are associated with genome-wide instability, predisposition to certain types of cancer including HNPCC, resistance to certain chemotherapeutic agents, and abnormalities in meiosis and sterility in mammalian systems. The Escherichia coli MMR pathway has been extensively studied and is well characterized. In E. coli, the mismatch-activated MutS-MutL-ATP complex licenses MutH to incise the nearest unmethylated GATC sequence. UvrD and an exonuclease generate a gap. This gap is filled by pol III and DNA ligase. The GATC sites are then methylated by Dam. Several human MMR proteins have been identified based on their homology to E. coli MMR proteins. These include human homologs of MutS and MutL. Although E. coli MutS and MutL proteins are homodimers, human MutS and MutL homologs are heterodimers. The role of hemimethylated dGATC sites as a signal for strand discrimination is not conserved from E. coli to human. Human MMR is presumed to be nick-directed in vivo, and is thought to discriminate daughter and template strands using a strand-specific nick.

Genes
- MBVG596_0128: ATP-dependent helicase UvrD/PcrA [K03657; EC 5.6.2.4]
- MBVG596_1140: single-stranded DNA-binding protein [K03111]
- MBVG596_0487: DNA polymerase III subunit alpha [K02337; EC 2.7.7.7]
- MBVG596_0822: PolC-type DNA polymerase III [K03763; EC 2.7.7.7]
- MBVG596_0713: DNA polymerase III subunit beta [K02338; EC 2.7.7.7]
- MBVG596_0556: DNA polymerase III, subunit gamma and tau [K02343; EC 2.7.7.7]
- MBVG596_0212: DNA polymerase III, delta subunit [K02340; EC 2.7.7.7]
- MBVG596_0561: DNA polymerase III subunit delta' [K02341; EC 2.7.7.7]
- MBVG596_0161: DNA ligase (NAD(+)) LigA [K01972; EC 6.5.1.2]
